Organism: Tessaracoccus aquimaris. Proteins placed by automatic annotation (unreviewed entries).

Member: phosphatidylglycerol--prolipoprotein diacylglyceryl transferase (EC 2.5.1.145). Genes: lgt (BW730_13985, A0A1Q2CQS3)
  L-cysteinyl-[prolipoprotein] + a 1,2-diacyl-sn-glycero-3-phospho-(1'-sn-glycerol) = an S-1,2-diacyl-sn-glyceryl-L-cysteinyl-[prolipoprotein] + sn-glycerol 1-phosphate + H(+) [RHEA:56712]

Pathway: lipoprotein biosynthesis (diacylglyceryl transfer) (protein modification) in Tessaracoccus aquimaris.
